PDGFR-beta pathway
Organism: Danio rerio. WikiPathways WP3972.
This pathway was inferred from Homo sapiens pathway WP3972.gpml (WP3972_r137057) with a 96.0% conversion rate.
Classified as: cancer pathway; signaling pathway; ovarian cancer pathway; ovarian cancer

Simplified PDGFR-beta pathway, based on figure 7B from Zhang et al. 

Platelet-derived growth factor receptors (PDGFR) are cell surface tyrosine kinase receptors for members of the platelet-derived growth factor (PDGF) family. PDGF subunits -A and -B are important factors regulating cell proliferation, cellular differentiation, cell growth, development and many diseases including cancer. There are two forms of the PDGFR, alpha and beta each encoded by a different gene. Depending on which growth factor is bound, PDGFR homo- or heterodimerizes. 
Source: Wikipedia
Protein phosphorylation sites were added based on information from PhosphoSitePlus (R), www.phosphosite.org.

Interactions (the order is not curated; it follows the arrows of the diagram):
1. pdgfrb -> pik3ca {P}
2. pdgfrb -> grb2a
3. pdgfrb -> jak2b {P}
4. pdgfrb -> PKR
5. pdgfrb -> jak1 {P at Tyr701, P}
6. pik3ca {P} -> pik3r1 {P}
7. pik3ca {P} -> plcg1 {P}
8. pik3r1 {P} -> plcg1 {P}
9. plcg1 {P} -> prkcaa {P at Thr638}
10. prkcaa {P at Thr638} -> mapk3 {P at Tyr204, P at Thr202}
11. mapk3 {P at Tyr204, P at Thr202} -> elk1 [nucleus]
12. elk1 [nucleus] binds srfb {P} [nucleus]
13. grb2a -> shc1 {P}
14. shc1 {P} -> sos1 {P}
15. sos1 {P} -> rasa1a {P}
16. rasa1a {P} -> hrasb {P}
17. hrasb {P} -> raf1a {P at Thr491, P at Ser338}
18. hrasb {P} -> map3k1 {P}
19. raf1a {P at Thr491, P at Ser338} -> map3k1 {P}
20. map3k1 {P} -> map2k1
21. map2k1 -> mapk8a
22. mapk8a -> jun {P at Ser73, P at Ser63, P at Thr91, P at Thr93} [nucleus]
23. jun {P at Ser73, P at Ser63, P at Thr91, P at Thr93} [nucleus] binds fosab [nucleus]
24. jak2b {P} -> stat3 {P at Tyr705}
25. PKR -> stat3 {P at Tyr705}
26. jak1 {P at Tyr701, P} -> stat3 {P at Tyr705}
27. jak1 {P at Tyr701, P} -> prkcbb {P}
28. jak1 {P at Tyr701, P} -> stat1a {P at Ser727}
29. jak1 {P at Tyr701, P} -> stat5a {P at Tyr699}
30. prkcbb {P} -> mapk3 {P at Tyr204, P at Thr202}
31. prkcbb {P} -> stat6
32. stat1a {P at Ser727} -> stat5a {P}
33. map2k4a {P} -> mapk8a

Genes and proteins (27): pik3ca, pdgfrb, plcg1, prkcaa, mapk3, pik3r1, jak1, prkcbb, stat6, jak2b, stat3, stat1a, stat5a, grb2a, hrasb, sos1, shc1, rasa1a, map3k1, map2k1, mapk8a, map2k4a, raf1a, elk1, srfb, fosab, jun

Diagram labels: Extracellular; Cytoplasm; Nucleus
References:
- Zhang H et al. (2016) Integrated Proteogenomic Characterization of Human High-Grade Serous Ovarian Cancer. Cell. PMID 27372738
- Hornbeck PV et al. (2015) PhosphoSitePlus, 2014: mutations, PTMs and recalibrations. Nucleic Acids Res. PMID 25514926